Organism: Eucalyptus grandis
Source: MapMan bin assignment (PLAZA 5.0)

Aminodeoxychorismate synthase (1):
- LOC104454208 (aminodeoxychorismate synthase, chloroplastic)

Aminodeoxychorismate lyase (2):
LOC104448487, LOC104437761

MapMan bin: Coenzyme metabolism > tetrahydrofolate metabolism > p-aminobenzoate biosynthesis
Identifier: 7.5.1
Parent bin: Coenzyme metabolism > tetrahydrofolate metabolism
Child terms with annotated genes: Coenzyme metabolism > tetrahydrofolate metabolism > p-aminobenzoate biosynthesis > aminodeoxychorismate synthase (1); Coenzyme metabolism > tetrahydrofolate metabolism > p-aminobenzoate biosynthesis > aminodeoxychorismate lyase (2)
